Glycerophospholipid metabolism in Nocardioides lianchengensis

Class: Membrane lipid metabolism. Proteins placed by automatic annotation (unreviewed entries).

Member: glycerol-3-phosphate dehydrogenase [NAD(P)(+)] (EC 1.1.1.94); glycerol-3-phosphate dehydrogenase (NAD(+)) (EC 1.1.1.8). Genes: gpsA (SAMN05421872_103255, A0A1G6NHV7)
  sn-glycerol 3-phosphate + NAD(+) = dihydroxyacetone phosphate + NADH + H(+) [RHEA:11092]
  sn-glycerol 3-phosphate + NADP(+) = dihydroxyacetone phosphate + NADPH + H(+) [RHEA:11096]
